A KEGG organism pathway
Organism: Methanolobus mangrovi (Prokaryotes > Archaea > Methanobacteriota > Methanolobus)
Projected from a reference pathway through KEGG orthologs, so not all of it need apply to this organism.

Reaction sequence 1
Step 1: Sirohydrochlorin => Nickel-sirohydrochlorin. Sirohydrochlorin + Nickel(2+) <=> Nickel-sirohydrochlorin + 2 H+ (R11626, EC 4.99.1.11). Catalysed by sirohydrochlorin cobalto/nickelchelatase: cfbA (RE476_01290).
Step 2: Nickel-sirohydrochlorin => Nickel-sirohydrochlorin a,c-diamide. Nickel-sirohydrochlorin + 2 ATP + 2 L-Glutamine + 2 H2O <=> Nickel-sirohydrochlorin a,c-diamide + 2 ADP + 2 L-Glutamate + 2 Orthophosphate (R11627, EC 6.3.5.12). Catalysed by Ni-sirohydrochlorin a,c-diamide synthase: cfbB (RE476_06470).
Step 3: Nickel-sirohydrochlorin a,c-diamide => 15,17(3)-Seco-F430-17(3)-acid. ATP + Nickel-sirohydrochlorin a,c-diamide + 3 Reduced acceptor + H2O <=> ADP + Orthophosphate + 15,17(3)-Seco-F430-17(3)-acid + 3 Acceptor (R11628, EC 6.3.3.7). Catalysed by Ni-sirohydrochlorin a,c-diamide reductive cyclase subunit CfbC: cfbC (RE476_06475); Ni-sirohydrochlorin a,c-diamide reductive cyclase subunit CfbD: cfbD (RE476_06480).
Step 4: 15,17(3)-Seco-F430-17(3)-acid => Coenzyme F430. 15,17(3)-Seco-F430-17(3)-acid + ATP <=> Coenzyme F430 + ADP + Orthophosphate (R11629, EC 6.4.1.9). Catalysed by coenzyme F430 synthetase: cfbE (RE476_06485).

Reaction sequence 2
Step 1: Siroheme => 12,18-Didecarboxysiroheme. Siroheme <=> 12,18-Didecarboxysiroheme + 2 CO2 (R12000, EC 4.1.1.111). Catalysed by siroheme decarboxylase: ahbB (RE476_00235), RE476_00240.
Step 2: 12,18-Didecarboxysiroheme <=> Fe-coproporphyrin III (R12001). Catalysed by Fe-coproporphyrin III synthase: ahbC (RE476_01025).
Step 3: Fe-coproporphyrin III => Heme. Fe-coproporphyrin III + 2 S-Adenosyl-L-methionine <=> Heme + 2 CO2 + 2 5'-Deoxyadenosine + 2 L-Methionine (R12002, EC 1.3.98.6). Catalysed by AdoMet-dependent heme synthase: ahbD (RE476_00245), RE476_03360.

Reaction sequence 3 (genes listed for only part of it)
Step 1: Uroporphyrinogen III => Precorrin 2. 2 S-Adenosyl-L-methionine + Uroporphyrinogen III <=> 2 S-Adenosyl-L-homocysteine + Precorrin 2 (R03194, EC 2.1.1.107). Catalysed by uroporphyrin-III C-methyltransferase: cobA (RE476_01015).
Step 2: Precorrin 2 => Sirohydrochlorin. Precorrin 2 + NAD+ <=> Sirohydrochlorin + NADH + H+ (R03947, EC 1.3.1.76). Catalysed by precorrin-2 dehydrogenase: RE476_00230.
Step 3: Sirohydrochlorin => Cobalt-sirohydrochlorin. Sirohydrochlorin + Cobalt ion <=> Cobalt-sirohydrochlorin + 2 H+ (R05807, EC 4.99.1.3). Catalysed by sirohydrochlorin cobalto/nickelchelatase: cfbA.
Step 4: Cobalt-sirohydrochlorin => Cobalt-factor III. Cobalt-sirohydrochlorin + S-Adenosyl-L-methionine <=> Cobalt-factor III + S-Adenosyl-L-homocysteine (R05808, EC 2.1.1.151). Catalysed by precorrin-2/cobalt-factor-2 C20-methyltransferase: RE476_11540.
Step 5: Cobalt-factor III => Cobalt-precorrin 4. S-Adenosyl-L-methionine + Cobalt-factor III + Reduced acceptor <=> S-Adenosyl-L-homocysteine + Cobalt-precorrin 4 + Acceptor (R11580, EC 2.1.1.272). Catalysed by precorrin-3B C17-methyltransferase / cobalt-factor III methyltransferase: cobJ (RE476_11560).
Step 6: Cobalt-precorrin 4 => Cobalt-precorrin 5A. Cobalt-precorrin 4 + S-Adenosyl-L-methionine <=> Cobalt-precorrin 5A + S-Adenosyl-L-homocysteine (R05810, EC 2.1.1.271). Catalysed by precorrin-4/cobalt-precorrin-4 C11-methyltransferase: cobM (RE476_11545).
Step 7: Cobalt-precorrin 5A => Cobalt-precorrin 5B. Cobalt-precorrin 5A + H2O <=> Cobalt-precorrin 5B + Acetaldehyde (R07772, EC 3.7.1.12). Catalysed by cobalt-precorrin 5A hydrolase: RE476_11550, RE476_11555.
Step 8: Cobalt-precorrin 5B => Cobalt-precorrin 6. Cobalt-precorrin 5B + S-Adenosyl-L-methionine <=> Cobalt-precorrin 6 + S-Adenosyl-L-homocysteine (R07773, EC 2.1.1.195). Catalysed by cobalt-precorrin-5B (C1)-methyltransferase: RE476_11215.
Step 9: Cobalt-precorrin 6 => Cobalt-dihydro-precorrin 6. Reaction R05812. No gene is listed for this step.
Step 10: Cobalt-dihydro-precorrin 6 => Cobalt-precorrin 7. Cobalt-dihydro-precorrin 6 + S-Adenosyl-L-methionine <=> Cobalt-precorrin 7 + S-Adenosyl-L-homocysteine + CO2 (R07774, EC 2.1.1.196). Catalysed by cobalt-precorrin-6B (C15)-methyltransferase: cbiT (RE476_11535).
Step 11: Cobalt-precorrin 7 => Cobalt-precorrin 8. Cobalt-precorrin 7 + S-Adenosyl-L-methionine <=> Cobalt-precorrin 8 + S-Adenosyl-L-homocysteine (R07775, EC 2.1.1.289). Catalysed by cobalt-precorrin-7 (C5)-methyltransferase: RE476_11220.
Step 12: Cobalt-precorrin 8 <=> Cobyrinate (R05814, EC 5.4.99.60). Catalysed by precorrin-8X/cobalt-precorrin-8 methylmutase: RE476_11565.
Step 13: Cobyrinate => Cob(II)yrinate a,c diamide. Cobyrinate + 2 L-Glutamine + 2 ATP + 2 H2O <=> Cob(II)yrinate a,c diamide + 2 L-Glutamate + 2 ADP + 2 Orthophosphate (R05815, EC 6.3.5.11). Catalysed by cobyrinic acid a,c-diamide synthase: RE476_12610.

Reaction sequence 4 (genes listed for only part of it)
Step 1: L-Glutamate => L-Glutamyl-tRNA(Glu). tRNA(Glu) + L-Glutamate + ATP <=> L-Glutamyl-tRNA(Glu) + Diphosphate + AMP (R05578, EC 6.1.1.17). Catalysed by glutamyl-tRNA synthetase: RE476_00840.
Step 2: L-Glutamyl-tRNA(Glu) => (S)-4-Amino-5-oxopentanoate. L-Glutamyl-tRNA(Glu) + NADPH + H+ <=> (S)-4-Amino-5-oxopentanoate + tRNA(Glu) + NADP+ (R04109, EC 1.2.1.70). Catalysed by glutamyl-tRNA reductase: hemA (RE476_00225).
Step 3: (S)-4-Amino-5-oxopentanoate => 5-Aminolevulinate. 5-Aminolevulinate <=> (S)-4-Amino-5-oxopentanoate (R02272, EC 5.4.3.8). Catalysed by glutamate-1-semialdehyde 2,1-aminomutase: hemL (RE476_00215).
Step 4: 5-Aminolevulinate => Porphobilinogen. 2 5-Aminolevulinate <=> Porphobilinogen + 2 H2O (R00036, EC 4.2.1.24). Catalysed by porphobilinogen synthase: hemB (RE476_00220).
Step 5: Porphobilinogen => Hydroxymethylbilane. 4 Porphobilinogen + H2O <=> Hydroxymethylbilane + 4 Ammonia (R00084, EC 2.5.1.61). Catalysed by hydroxymethylbilane synthase: hemC (RE476_00210).
Step 6: Hydroxymethylbilane => Uroporphyrinogen III. Hydroxymethylbilane <=> Uroporphyrinogen III + H2O (R03165, EC 4.2.1.75). Catalysed by uroporphyrinogen-III synthase: RE476_01020.
Step 7: Uroporphyrinogen III => Coproporphyrinogen III. Uroporphyrinogen III <=> Coproporphyrinogen III + 4 CO2 (R03197, EC 4.1.1.37). Catalysed by uroporphyrinogen decarboxylase: RE476_04250.
Step 8: Coproporphyrinogen III => Protoporphyrinogen IX. Reaction R03220 or R06895. No gene is listed for this step.
Step 9: Protoporphyrinogen IX => Protoporphyrin. Reaction R03222 or R09489 or R12605. No gene is listed for this step.
Step 10: Protoporphyrin => Heme. Reaction R00310. No gene is listed for this step.

Reaction sequence 5 (genes listed for only part of it)
Step 1: Uroporphyrinogen III => Precorrin 2. Reaction R03194 (cobA), as in step 1 of reaction sequence 3.
Step 2: Precorrin 2 => Precorrin 3A. S-Adenosyl-L-methionine + Precorrin 2 <=> S-Adenosyl-L-homocysteine + Precorrin 3A + H+ (R03948, EC 2.1.1.130). Catalysed by precorrin-2/cobalt-factor-2 C20-methyltransferase: RE476_11540.
Step 3: Precorrin 3A => Precorrin 3B. Reaction R05217. No gene is listed for this step.
Step 4: Precorrin 3B => Precorrin 4. S-Adenosyl-L-methionine + Precorrin 3B <=> S-Adenosyl-L-homocysteine + Precorrin 4 (R05180, EC 2.1.1.131). Catalysed by precorrin-3B C17-methyltransferase / cobalt-factor III methyltransferase: cobJ.
Step 5: Precorrin 4 => Precorrin 5. S-Adenosyl-L-methionine + Precorrin 4 <=> S-Adenosyl-L-homocysteine + Precorrin 5 (R05181, EC 2.1.1.133). Catalysed by precorrin-4/cobalt-precorrin-4 C11-methyltransferase: cobM.
Step 6: Precorrin 5 => Precorrin 6X. Reaction R05219. No gene is listed for this step.
Step 7: Precorrin 6X => Precorrin 6Y. Reaction R05150. No gene is listed for this step.
Step 8: Precorrin 6Y => Precorrin 8X. Reaction R05149. No gene is listed for this step.
Step 9: Precorrin 8X <=> Hydrogenobyrinate (R05177, EC 5.4.99.61). Catalysed by precorrin-8X/cobalt-precorrin-8 methylmutase: RE476_11565.
Step 10: Hydrogenobyrinate => Hydrogenobyrinate a,c diamide. Hydrogenobyrinate + 2 L-Glutamine + 2 ATP + 2 H2O <=> Hydrogenobyrinate a,c diamide + 2 Orthophosphate + 2 L-Glutamate + 2 ADP (R05224, EC 6.3.5.9). Catalysed by cobyrinic acid a,c-diamide synthase: RE476_12610.
Step 11: Hydrogenobyrinate a,c diamide => Cob(II)yrinate a,c diamide. Hydrogenobyrinate a,c diamide + Cobalt ion + ATP + H2O <=> Cob(II)yrinate a,c diamide + Orthophosphate + ADP + H+ (R05227, EC 6.6.1.2). Catalysed by cobaltochelatase CobN: RE476_06575.

Further reactions
* Adenosyl cobyrinate a,c diamide => Adenosyl cobyrinate hexaamide. Adenosyl cobyrinate a,c diamide + 4 L-Glutamine + 4 ATP + 4 H2O <=> Adenosyl cobyrinate hexaamide + 4 L-Glutamate + 4 Orthophosphate + 4 ADP (R05225, EC 6.3.5.10). Catalysed by adenosylcobyric acid synthase: RE476_11530.
* Adenosyl cobyrinate hexaamide => Adenosyl cobinamide. ATP + Adenosyl cobyrinate hexaamide + (R)-1-Aminopropan-2-ol <=> ADP + Orthophosphate + Adenosyl cobinamide (R07302, EC 6.3.1.10). Catalysed by adenosylcobinamide-phosphate synthase: RE476_04460.
* Adenosyl cobyrinate hexaamide => Adenosyl cobinamide phosphate. Adenosyl cobyrinate hexaamide + D-1-Aminopropan-2-ol O-phosphate + ATP <=> Adenosyl cobinamide phosphate + ADP + Orthophosphate (R06529, EC 6.3.1.10). Catalysed by adenosylcobinamide-phosphate synthase: RE476_04460.
* Adenosyl cobinamide phosphate => Adenosine-GDP-cobinamide. Adenosyl cobinamide phosphate + GTP <=> Adenosine-GDP-cobinamide + Diphosphate (R05222, EC 2.7.7.62). Catalysed by adenosylcobinamide-phosphate guanylyltransferase: RE476_04445.
* Adenosine-GDP-cobinamide + alpha-Ribazole => Cobamide coenzyme. Cobamide coenzyme + GMP <=> Adenosine-GDP-cobinamide + alpha-Ribazole (R05223, EC 2.7.8.26). Catalysed by adenosylcobinamide-GDP ribazoletransferase: cobS (RE476_04450).
* Uroporphyrinogen I => Coproporphyrinogen I. Uroporphyrinogen I <=> Coproporphyrinogen I + 4 CO2 (R04972, EC 4.1.1.37). Catalysed by uroporphyrinogen decarboxylase: RE476_04250.
* Protoporphyrin => Magnesium protoporphyrin. ATP + Protoporphyrin + Magnesium cation + H2O <=> ADP + Orthophosphate + Magnesium protoporphyrin + 2 H+ (R03877, EC 6.6.1.1). Catalysed by magnesium chelatase subunit I: RE476_12405.
* Fe2+ => Fe3+. Oxygen + 4 Fe2+ + 4 H+ <=> 4 Fe3+ + 2 H2O (R00078, EC 1.16.3.1). Catalysed by bacterioferritin: RE476_05780.
* L-Threonine O-3-phosphate => D-1-Aminopropan-2-ol O-phosphate. L-Threonine O-3-phosphate <=> D-1-Aminopropan-2-ol O-phosphate + CO2 (R06530, EC 4.1.1.81). Catalysed by threonine-phosphate decarboxylase: cobD (RE476_04465), RE476_04470.

The pathway described above: Porphyrin metabolism - Methanolobus mangrovi
KEGG pathway mmav00860
Class: Metabolism > Metabolism of cofactors and vitamins

Modules complete in this genome
* Heme biosynthesis, archaea, siroheme => heme (M00847)
* Coenzyme F430 biosynthesis, sirohydrochlorin => coenzyme F430 (M00836)
